FAD biosynthesis in Glycomyces paridis

Class: Cofactor biosynthesis. Proteins placed by automatic annotation (unreviewed entries).

Sub-pathway: FAD from FMN
Step 1 of 1: FAD synthase (EC 2.7.7.2); riboflavin kinase (EC 2.7.1.26). Genes: E9998_03000 (A0A4S8PNU1)
  FMN + ATP + H(+) = FAD + diphosphate [RHEA:17237]
  riboflavin + ATP = FMN + ADP + H(+) [RHEA:14357]
